EMBL GEMs Kushneria aurantia DSM 21353: Glycerolipid metabolism
Organism: Kushneria aurantia DSM 21353
3 reactions and 6 genes.
The model file names no subsystems; reactions are grouped by the subsystem or pathway that their identifiers have in BiGG, VMH, KEGG or MetaCyc, so a group may be only a fragment of its pathway.

1. Alcohol dehydrogenase  glycerol  NADP, EC 1.1.1.72
   D-Glyceraldehyde + H+ + NADPH => Glycerol + NADP+  (cytosol)
   Genes: WP_019950053.1 or WP_026351812.1

2. Dihydroxyacetone kinase, EC 2.7.1.29
   ATP + Dihydroxyacetone => ADP + Dihydroxyacetone phosphate + H+  (cytosol)
   Genes: WP_019951948.1 or WP_019952346.1

3. D-Glyceraldehyde dehydrogenase, EC 1.2.1.3
   D-Glyceraldehyde + H2O + NAD+ => (R)-Glycerate + 2 H+ + NADH  (cytosol)
   Genes: WP_019952845.1 or WP_019952853.1

Genes: WP_019950053.1, WP_026351812.1, WP_019951948.1, WP_019952346.1, WP_019952845.1, WP_019952853.1